A KEGG organism pathway
Organism: Malania oleifera (Eukaryotes > Plants > Eudicots > Ximeniaceae)
Genes are placed on KEGG's reference pathway by orthology. The organism may not use every step.

## Reaction sequence 1
(1) L-Glutamate => L-Glutamyl-tRNA(Glu). tRNA(Glu) + L-Glutamate + ATP <=> L-Glutamyl-tRNA(Glu) + Diphosphate + AMP (R05578, EC 6.1.1.17). Catalysed by glutamyl-tRNA synthetase: 131153540, 131155550.
(2) L-Glutamyl-tRNA(Glu) => (S)-4-Amino-5-oxopentanoate. L-Glutamyl-tRNA(Glu) + NADPH + H+ <=> (S)-4-Amino-5-oxopentanoate + tRNA(Glu) + NADP+ (R04109, EC 1.2.1.70). Catalysed by glutamyl-tRNA reductase: 131161897, 131163734.
(3) (S)-4-Amino-5-oxopentanoate => 5-Aminolevulinate. 5-Aminolevulinate <=> (S)-4-Amino-5-oxopentanoate (R02272, EC 5.4.3.8). Catalysed by glutamate-1-semialdehyde 2,1-aminomutase: 131160717.
(4) 5-Aminolevulinate => Porphobilinogen. 2 5-Aminolevulinate <=> Porphobilinogen + 2 H2O (R00036, EC 4.2.1.24). Catalysed by porphobilinogen synthase: 131161956.
(5) Porphobilinogen => Hydroxymethylbilane. 4 Porphobilinogen + H2O <=> Hydroxymethylbilane + 4 Ammonia (R00084, EC 2.5.1.61). Catalysed by hydroxymethylbilane synthase: 131153088.
(6) Hydroxymethylbilane => Uroporphyrinogen III. Hydroxymethylbilane <=> Uroporphyrinogen III + H2O (R03165, EC 4.2.1.75). Catalysed by uroporphyrinogen-III synthase: 131161701.
(7) Uroporphyrinogen III => Coproporphyrinogen III. Uroporphyrinogen III <=> Coproporphyrinogen III + 4 CO2 (R03197, EC 4.1.1.37). Catalysed by uroporphyrinogen decarboxylase: 131146428, 131155964, 131165525.
(8) Coproporphyrinogen III => Protoporphyrinogen IX. Coproporphyrinogen III + Oxygen <=> Protoporphyrinogen IX + 2 CO2 + 2 H2O (R03220, EC 1.3.3.3). Catalysed by coproporphyrinogen III oxidase: 131148509.
(9) Protoporphyrinogen IX => Protoporphyrin. Protoporphyrinogen IX + 3 Oxygen <=> Protoporphyrin + 3 Hydrogen peroxide (R03222, EC 1.3.3.4). Catalysed by protoporphyrinogen/coproporphyrinogen III oxidase: 131155640, 131167385.
(10) Protoporphyrin => Heme. Protoporphyrin + Fe2+ <=> Heme + 2 H+ (R00310, EC 4.98.1.1). Catalysed by protoporphyrin/coproporphyrin ferrochelatase: 131151038, 131159996.

## Reaction sequence 2 (genes listed for only part of it)
(1) L-Glutamyl-tRNA(Glu) => (S)-4-Amino-5-oxopentanoate. Reaction R04109 (131161897, 131163734), as in step 2 of reaction sequence 1.
(2) (S)-4-Amino-5-oxopentanoate => 5-Aminolevulinate. Reaction R02272 (131160717), as in step 3 of reaction sequence 1.
(3) 5-Aminolevulinate => Porphobilinogen. Reaction R00036 (131161956), as in step 4 of reaction sequence 1.
(4) Porphobilinogen => Hydroxymethylbilane. Reaction R00084 (131153088), as in step 5 of reaction sequence 1.
(5) Hydroxymethylbilane => Uroporphyrinogen III. Reaction R03165 (131161701), as in step 6 of reaction sequence 1.
(6) Uroporphyrinogen III => Coproporphyrinogen III. Reaction R03197 (131146428, 131155964, 131165525), as in step 7 of reaction sequence 1.
(7) Coproporphyrinogen III => Coproporphyrin III. Coproporphyrinogen III + 3 Oxygen <=> Coproporphyrin III + 3 Hydrogen peroxide (R04178, EC 1.3.3.15). Catalysed by protoporphyrinogen/coproporphyrinogen III oxidase: 131155640, 131167385.
(8) Coproporphyrin III => Fe-coproporphyrin III. Fe-coproporphyrin III + 2 H+ <=> Coproporphyrin III + Fe2+ (R11329, EC 4.99.1.9). Catalysed by protoporphyrin/coproporphyrin ferrochelatase: 131151038, 131159996.
(9) Fe-coproporphyrin III => Heme. Reaction R11522. No gene is listed for this step.

## Reaction sequence 3 (genes listed for only part of it)
(1) L-Glutamyl-tRNA(Glu) => (S)-4-Amino-5-oxopentanoate. Reaction R04109 (131161897, 131163734), as in step 2 of reaction sequence 1.
(2) (S)-4-Amino-5-oxopentanoate => 5-Aminolevulinate. Reaction R02272 (131160717), as in step 3 of reaction sequence 1.
(3) 5-Aminolevulinate => Porphobilinogen. Reaction R00036 (131161956), as in step 4 of reaction sequence 1.
(4) Porphobilinogen => Hydroxymethylbilane. Reaction R00084 (131153088), as in step 5 of reaction sequence 1.
(5) Hydroxymethylbilane => Uroporphyrinogen III. Reaction R03165 (131161701), as in step 6 of reaction sequence 1.
(6) Uroporphyrinogen III => Precorrin 2. 2 S-Adenosyl-L-methionine + Uroporphyrinogen III <=> 2 S-Adenosyl-L-homocysteine + Precorrin 2 (R03194, EC 2.1.1.107). Catalysed by uroporphyrin-III C-methyltransferase: 131149260.
(7) Precorrin 2 => Sirohydrochlorin. Reaction R03947. No gene is listed for this step.
(8) Sirohydrochlorin => Siroheme. Siroheme + 2 H+ <=> Fe2+ + Sirohydrochlorin (R02864, EC 4.99.1.4). Catalysed by sirohydrochlorin ferrochelatase: 131168453.

## Further reactions
* Uroporphyrinogen I => Coproporphyrinogen I. Uroporphyrinogen I <=> Coproporphyrinogen I + 4 CO2 (R04972, EC 4.1.1.37). Catalysed by uroporphyrinogen decarboxylase: 131146428, 131155964, 131165525.
* Protoporphyrin => Magnesium protoporphyrin. ATP + Protoporphyrin + Magnesium cation + H2O <=> ADP + Orthophosphate + Magnesium protoporphyrin + 2 H+ (R03877, EC 6.6.1.1). Catalysed by magnesium chelatase subunit H: 131167341; magnesium chelatase subunit D: 131149469; magnesium chelatase subunit I: 131144968.
* Magnesium protoporphyrin => Magnesium protoporphyrin monomethyl ester. S-Adenosyl-L-methionine + Magnesium protoporphyrin <=> S-Adenosyl-L-homocysteine + Magnesium protoporphyrin monomethyl ester (R04237, EC 2.1.1.11). Catalysed by magnesium-protoporphyrin O-methyltransferase: 131153988, 131159416.
* Magnesium protoporphyrin monomethyl ester => 13(1)-Hydroxy-magnesium-protoporphyrin IX 13-monomethyl ester. Magnesium protoporphyrin monomethyl ester + NADPH + H+ + Oxygen <=> 13(1)-Hydroxy-magnesium-protoporphyrin IX 13-monomethyl ester + NADP+ + H2O (R06265, EC 1.14.13.81). Catalysed by magnesium-protoporphyrin IX monomethyl ester (oxidative) cyclase: 131145176.
* 13(1)-Hydroxy-magnesium-protoporphyrin IX 13-monomethyl ester => 13(1)-Oxo-magnesium-protoporphyrin IX 13-monomethyl ester. 13(1)-Hydroxy-magnesium-protoporphyrin IX 13-monomethyl ester + NADPH + H+ + Oxygen <=> 13(1)-Oxo-magnesium-protoporphyrin IX 13-monomethyl ester + NADP+ + 2 H2O (R06266, EC 1.14.13.81). Catalysed by magnesium-protoporphyrin IX monomethyl ester (oxidative) cyclase: 131145176.
* 13(1)-Oxo-magnesium-protoporphyrin IX 13-monomethyl ester => Divinylprotochlorophyllide. 13(1)-Oxo-magnesium-protoporphyrin IX 13-monomethyl ester + NADPH + H+ + Oxygen <=> Divinylprotochlorophyllide + NADP+ + 2 H2O (R06267, EC 1.14.13.81). Catalysed by magnesium-protoporphyrin IX monomethyl ester (oxidative) cyclase: 131145176.
* Protochlorophyllide => Chlorophyllide. Chlorophyllide + NADP+ <=> Protochlorophyllide + NADPH + H+ (R03845, EC 1.3.1.33). Catalysed by protochlorophyllide reductase: 131147263.
* Chlorophyllide => Chlorophyll a. Chlorophyllide + Phytyl diphosphate <=> Chlorophyll a + Diphosphate (R06284, EC 2.5.1.62). Catalysed by chlorophyll/bacteriochlorophyll a synthase: 131167770.
* Chlorophyll a => Chlorophyllide. Chlorophyll a + H2O <=> Chlorophyllide + Phytol (R05618, EC 3.1.1.14). Catalysed by chlorophyllase: 131151759, 131151760.
* Chlorophyllide => 7(1)-Hydroxychlorophyllide a. Chlorophyllide + Oxygen + NADPH + H+ <=> 7(1)-Hydroxychlorophyllide a + H2O + NADP+ (R08203, EC 1.14.13.122). Catalysed by chlorophyllide a oxygenase: 131161783.
* 7(1)-Hydroxychlorophyllide a => Chlorophyllide b. 7(1)-Hydroxychlorophyllide a + Oxygen + NADPH + H+ <=> Chlorophyllide b + 2 H2O + NADP+ (R08204, EC 1.14.13.122). Catalysed by chlorophyllide a oxygenase: 131161783.
* Chlorophyllide b => 7(1)-Hydroxychlorophyllide a. 7(1)-Hydroxychlorophyllide a + NAD+ <=> Chlorophyllide b + NADH + H+ (R08914, EC 1.1.1.294). Catalysed by chlorophyll(ide) b reductase: 131158853, 131165849.
* Chlorophyllide => Pheophorbide a. Chlorophyllide + 2 H+ <=> Pheophorbide a + Magnesium cation (R09033, EC 4.99.1.10). Catalysed by magnesium dechelatase: 131161650, 131164648.
* Pheophorbide a => Red chlorophyll catabolite. Pheophorbide a + 2 Reduced ferredoxin + 2 H+ + Oxygen <=> Red chlorophyll catabolite + 2 Oxidized ferredoxin (R08921, EC 1.14.15.17). Catalysed by pheophorbide a oxygenase: 131149515.
* Red chlorophyll catabolite => Primary fluorescent chlorophyll catabolite. Primary fluorescent chlorophyll catabolite + 2 Oxidized ferredoxin <=> Red chlorophyll catabolite + 2 Reduced ferredoxin + 2 H+ (R09032, EC 1.3.7.12). Catalysed by red chlorophyll catabolite reductase: 131165243.
* Bacteriochlorophyllide b => Geranylgeranyl bacteriochlorophyllide b. Bacteriochlorophyllide b + Geranylgeranyl diphosphate <=> Geranylgeranyl bacteriochlorophyllide b + Diphosphate (R11517, EC 2.5.1.133). Catalysed by chlorophyll/bacteriochlorophyll a synthase: 131167770.
* Geranylgeranyl bacteriochlorophyllide b => Bacteriochlorophyll b. Geranylgeranyl bacteriochlorophyllide b + 3 NADPH + 3 H+ <=> Bacteriochlorophyll b + 3 NADP+ (R11518, EC 1.3.1.111). Catalysed by geranylgeranyl diphosphate/geranylgeranyl-bacteriochlorophyllide a reductase: 131146344, 131148010.
* Bacteriochlorophyllide a => Geranylgeranyl bacteriochlorophyllide a. Geranylgeranyl diphosphate + Bacteriochlorophyllide a <=> Geranylgeranyl bacteriochlorophyllide a + Diphosphate (R11514, EC 2.5.1.133). Catalysed by chlorophyll/bacteriochlorophyll a synthase: 131167770.
* Geranylgeranyl bacteriochlorophyllide a => Bacteriochlorophyll a. Bacteriochlorophyll a + 3 NADP+ <=> Geranylgeranyl bacteriochlorophyllide a + 3 NADPH + 3 H+ (R11226, EC 1.3.1.111). Catalysed by geranylgeranyl diphosphate/geranylgeranyl-bacteriochlorophyllide a reductase: 131146344, 131148010.
* Chlorophyllide b => 7(1)-Hydroxychlorophyllide a. 7(1)-Hydroxychlorophyllide a + NADP+ <=> Chlorophyllide b + NADPH + H+ (R08915, EC 1.1.1.294). Catalysed by chlorophyll(ide) b reductase: 131158853, 131165849.
* Chlorophyllide b => Chlorophyll b. Chlorophyllide b + Phytyl diphosphate <=> Chlorophyll b + Diphosphate (R09067, EC 2.5.1.62). Catalysed by chlorophyll/bacteriochlorophyll a synthase: 131167770.
* Chlorophyll b => Chlorophyllide b. Chlorophyll b + H2O <=> Chlorophyllide b + Phytol (R09068, EC 3.1.1.14). Catalysed by chlorophyllase: 131151759, 131151760.
* Chlorophyll b => 7(1)-Hydroxychlorophyll a. 7(1)-Hydroxychlorophyll a + NAD+ <=> Chlorophyll b + NADH + H+ (R09069, EC 1.1.1.294). Catalysed by chlorophyll(ide) b reductase: 131158853, 131165849.
* 7(1)-Hydroxychlorophyll a => Chlorophyll a. 7(1)-Hydroxychlorophyll a + 2 Reduced ferredoxin + 2 H+ <=> Chlorophyll a + 2 Oxidized ferredoxin + H2O (R09071, EC 1.17.7.2). Catalysed by 7-hydroxymethyl chlorophyll a reductase: 131151751.
* Chlorophyll a => Pheophytin a. Chlorophyll a + 2 H+ <=> Pheophytin a + Magnesium cation (R08584, EC 4.99.1.10). Catalysed by magnesium dechelatase: 131161650, 131164648.
* Chlorophyll b => 7(1)-Hydroxychlorophyll a. 7(1)-Hydroxychlorophyll a + NADP+ <=> Chlorophyll b + NADPH + H+ (R09070, EC 1.1.1.294). Catalysed by chlorophyll(ide) b reductase: 131158853, 131165849.
* Divinylprotochlorophyllide => Divinyl chlorophyllide a. Divinyl chlorophyllide a + NADP+ <=> Divinylprotochlorophyllide + NADPH + H+ (R06286, EC 1.3.1.33). Catalysed by protochlorophyllide reductase: 131147263.
* Divinyl chlorophyllide a => Chlorophyllide. Divinyl chlorophyllide a + NADPH + H+ <=> Chlorophyllide + NADP+ (R06272, EC 1.3.1.75). Catalysed by divinyl chlorophyllide a 8-vinyl-reductase: 131150608.
* Divinylprotochlorophyllide => Protochlorophyllide. Divinylprotochlorophyllide + NADPH + H+ <=> Protochlorophyllide + NADP+ (R06896, EC 1.3.1.75). Catalysed by divinyl chlorophyllide a 8-vinyl-reductase: 131150608.
* Fe2+ => Fe3+. Oxygen + 4 Fe2+ + 4 H+ <=> 4 Fe3+ + 2 H2O (R00078, EC 1.16.3.1). Catalysed by ferritin heavy chain: 131165485, 131168356; frataxin: 131149474.
* Biliverdin => (3Z)-Phytochromobilin. (3Z)-Phytochromobilin + 2 Oxidized ferredoxin <=> Biliverdin + 2 Reduced ferredoxin (R03678, EC 1.3.7.4). Catalysed by phytochromobilin:ferredoxin oxidoreductase: 131148975.
* Heme => Heme O. Heme + H2O + trans,trans-Farnesyl diphosphate <=> Heme O + Diphosphate (R07411, EC 2.5.1.141). Catalysed by heme o synthase: 131166136.
* Heme O => Heme A. Heme O + H2O + 2 Acceptor <=> Heme A + 2 Reduced acceptor (R07412, EC 1.17.99.9). Catalysed by heme a synthase: 131159421.
* Heme => Biliverdin + Fe2+. Heme + 6 Reduced ferredoxin + 3 Oxygen + 6 H+ <=> Biliverdin + Fe2+ + CO + 6 Oxidized ferredoxin + 3 H2O (R11579, EC 1.14.15.20). Catalysed by heme oxygenase (biliverdin-producing, ferredoxin): 131157332, 131157333.

## Other genes on the map
* [EC:6.6.1.1]

This pathway is Porphyrin metabolism - Malania oleifera.
KEGG pathway mof00860
Class: Metabolism > Metabolism of cofactors and vitamins

Porphyrins are a group of chemical compounds with the backbone ring structure consisting of four linked pyrrole units. Metal complexes of porphyrins, as well as those of corrinoids with the one-carbon shorter ring structure, play important biological roles. They include iron-containing heme, magnesium-containing chlorophyll, nickel-containing coenzyme F430 and cobalt-containing cobamide (such as vitamin B12 coenzyme) as shown in this map.

## Modules complete in this genome
* Heme biosynthesis, plants and bacteria, glutamate => heme (M00121)
